# Arginine biosynthesis - Methanosarcina vacuolata
KEGG pathway mvc00220
Organism: Methanosarcina vacuolata (Prokaryotes > Archaea > Methanobacteriota > Methanosarcina)
Genes are placed on KEGG's reference pathway by orthology. The organism may not use every step.
Class: Metabolism > Amino acid metabolism

Ornithine biosynthesis, glutamate => ornithine (module M00028, complete in this genome)
(1) L-Glutamate => N-Acetyl-L-glutamate. Acetyl-CoA + L-Glutamate <=> CoA + N-Acetyl-L-glutamate (R00259, EC 2.3.1.1). Catalysed by amino-acid N-acetyltransferase: MSVAZ_2868, MSVAZ_0322; glutamate N-acetyltransferase / amino-acid N-acetyltransferase: MSVAZ_2549.
(2) N-Acetyl-L-glutamate => N-Acetyl-L-glutamate 5-phosphate. ATP + N-Acetyl-L-glutamate <=> ADP + N-Acetyl-L-glutamate 5-phosphate (R02649, EC 2.7.2.8). Catalysed by acetylglutamate kinase: MSVAZ_0098.
(3) N-Acetyl-L-glutamate 5-phosphate => N-Acetyl-L-glutamate 5-semialdehyde. N-Acetyl-L-glutamate 5-semialdehyde + Orthophosphate + NADP+ <=> N-Acetyl-L-glutamate 5-phosphate + NADPH + H+ (R03443, EC 1.2.1.38). Catalysed by N-acetyl-gamma-glutamyl-phosphate reductase: MSVAZ_2551.
(4) N-Acetyl-L-glutamate 5-semialdehyde => N-Acetylornithine. N-Acetylornithine + 2-Oxoglutarate <=> N-Acetyl-L-glutamate 5-semialdehyde + L-Glutamate (R02283, EC 2.6.1.11). Catalysed by acetylornithine/N-succinyldiaminopimelate aminotransferase: MSVAZ_3389, MSVAZ_1305.
(5) N-Acetylornithine <=> L-Ornithine. N-Acetylornithine + L-Glutamate <=> L-Ornithine + N-Acetyl-L-glutamate (R02282, EC 2.3.1.35). Catalysed by glutamate N-acetyltransferase / amino-acid N-acetyltransferase: MSVAZ_2549.

Arginine biosynthesis, ornithine => arginine (module M00844, complete in this genome)
(1) Carbamoyl phosphate + L-Ornithine => L-Citrulline. Carbamoyl phosphate + L-Ornithine <=> Orthophosphate + L-Citrulline (R01398, EC 2.1.3.3). Catalysed by ornithine carbamoyltransferase: MSVAZ_2281.
(2) L-Citrulline + L-Aspartate => N-(L-Arginino)succinate. ATP + L-Citrulline + L-Aspartate <=> AMP + Diphosphate + N-(L-Arginino)succinate (R01954, EC 6.3.4.5). Catalysed by argininosuccinate synthase: MSVAZ_0703.
(3) N-(L-Arginino)succinate => L-Arginine + Fumarate. N-(L-Arginino)succinate <=> Fumarate + L-Arginine (R01086, EC 4.3.2.1). Catalysed by argininosuccinate lyase: MSVAZ_2420.

Further reactions
* Ammonia => L-Glutamine. ATP + L-Glutamate + Ammonia <=> ADP + Orthophosphate + L-Glutamine (R00253, EC 6.3.1.2). Catalysed by glutamine synthetase: MSVAZ_1292, MSVAZ_3230.
* L-Glutamate <=> Ammonia. L-Glutamate + NAD+ + H2O <=> 2-Oxoglutarate + Ammonia + NADH + H+ (R00243, EC 1.4.1.3). Catalysed by glutamate dehydrogenase (NAD(P)+): MSVAZ_1324, MSVAZ_2368.
* L-Glutamate <=> Ammonia. L-Glutamate + NADP+ + H2O <=> 2-Oxoglutarate + Ammonia + NADPH + H+ (R00248, EC 1.4.1.3). Catalysed by glutamate dehydrogenase (NAD(P)+): MSVAZ_1324, MSVAZ_2368.
* L-Arginine <=> L-Citrulline. L-Arginine + H2O <=> L-Citrulline + Ammonia (R00552, EC 3.5.3.6). Catalysed by arginine deiminase: MSVAZ_0378.
* L-Glutamine => Ammonia. L-Glutamine + H2O <=> L-Glutamate + Ammonia (R00256, EC 3.5.1.2). Catalysed by phosphoribosylformylglycinamidine synthase subunit PurQ / glutaminase: MSVAZ_2238.
* 2-Oxoglutarate => L-Glutamate. L-Aspartate + 2-Oxoglutarate <=> Oxaloacetate + L-Glutamate (R00355, EC 2.6.1.1). Catalysed by aspartate aminotransferase: MSVAZ_1861, MSVAZ_1102.

Modules complete in this genome
* Ornithine biosynthesis, glutamate => ornithine (M00028)
* Arginine biosynthesis, ornithine => arginine (M00844)
